Pathway: Fructose and mannose metabolism - Brochothrix thermosphacta
KEGG pathway bths00051
Organism: Brochothrix thermosphacta (Prokaryotes > Bacteria > Bacilli > Brochothrix)
Projected from a reference pathway through KEGG orthologs, so not all of it need apply to this organism.
Class: Metabolism > Carbohydrate metabolism

[Reactions]
  D-Fructose 6-phosphate <=> D-Mannose 6-phosphate. D-Mannose 6-phosphate <=> D-Fructose 6-phosphate (R00772, EC 5.3.1.8). Catalysed by mannose-6-phosphate isomerase: manA (CNY62_04425).
  D-Fructose => D-Fructose 6-phosphate. ATP + D-Fructose <=> ADP + D-Fructose 6-phosphate (R00760, EC 2.7.1.4). Catalysed by fructokinase: CNY62_00330, CNY62_08290.
  D-Fructose 6-phosphate => D-Fructose 1,6-bisphosphate. ATP + D-Fructose 6-phosphate <=> ADP + D-Fructose 1,6-bisphosphate (R00756, EC 2.7.1.11). Catalysed by 6-phosphofructokinase 1: pfkA (CNY62_08785).
  D-Fructose 1,6-bisphosphate => D-Fructose 6-phosphate. D-Fructose 1,6-bisphosphate + H2O <=> D-Fructose 6-phosphate + Orthophosphate (R00762, EC 3.1.3.11). Catalysed by fructose-1,6-bisphosphatase III: CNY62_04065.
  D-Fructose 1,6-bisphosphate <=> D-Glyceraldehyde 3-phosphate. D-Fructose 1,6-bisphosphate <=> Glycerone phosphate + D-Glyceraldehyde 3-phosphate (R01068, EC 4.1.2.13). Catalysed by fructose-bisphosphate aldolase, class II: CNY62_05330, fba (CNY62_08100).
  D-Glyceraldehyde 3-phosphate <=> Glycerone phosphate (R01015, EC 5.3.1.1). Catalysed by triosephosphate isomerase (TIM): CNY62_07325.
  D-Fructose 1-phosphate <=> Glycerone phosphate + D-Glyceraldehyde (R02568, EC 4.1.2.13). Catalysed by fructose-bisphosphate aldolase, class II: CNY62_05330, fba.
  D-Fructose 1-phosphate => D-Fructose 1,6-bisphosphate. ATP + D-Fructose 1-phosphate <=> ADP + D-Fructose 1,6-bisphosphate (R13203, EC 2.7.1.56). Catalysed by 1-phosphofructokinase: pfkB (CNY62_08390).
  D-Fructose => D-Fructose 1-phosphate. Protein N(pi)-phospho-L-histidine + D-Fructose <=> Protein histidine + D-Fructose 1-phosphate (R03232, EC 2.7.1.202). Catalysed by fructose PTS system EIIA component: CNY62_00375, CNY62_05345; fructose PTS system EIIB component: CNY62_00370, CNY62_05340; fructose PTS system EIIBC or EIIC component: CNY62_05545, CNY62_00365, CNY62_05335, CNY62_08395.
  D-Mannose => D-Mannose 6-phosphate. Protein N(pi)-phospho-L-histidine + D-Mannose <=> Protein histidine + D-Mannose 6-phosphate (R02630, EC 2.7.1.191). Catalysed by mannose PTS system EIIC component: CNY62_04440; mannose PTS system EIID component: CNY62_04445.
  Mannitol => D-Mannitol 1-phosphate. Protein N(pi)-phospho-L-histidine + Mannitol <=> Protein histidine + D-Mannitol 1-phosphate (R02704, EC 2.7.1.197). Catalysed by mannitol PTS system EIICBA or EIICB component: CNY62_05750.
